MapMan bin: Cellular respiration > oxidative phosphorylation > NADH dehydrogenase complex > non-core modules > beta subcomplex > component NDUFB2
Species: Spirodela polyrhiza
Database: MapMan bin assignment (PLAZA 5.0)
Identifier: 2.4.1.4.2.2
Parent bin: Cellular respiration > oxidative phosphorylation > NADH dehydrogenase complex > non-core modules > beta subcomplex

Genes assigned to this bin (1):
- Spipo4G0099600
